# SEMA7A
Organism: Macaca mulatta

Receptors in cell-cell communication lists:
1. ITGA1: listed by ConnectomeDB2025; inferred from the human pair; PMID 17377534
2. ITGB1: listed by ConnectomeDB2025; inferred from the human pair; PMID 17377534
3. PLXNC1: listed by ConnectomeDB2025; inferred from the human pair; PMID 10520995